Adenosylcobalamin biosynthesis in Rhodococcus oxybenzonivorans

Class: Cofactor biosynthesis. Proteins placed by automatic annotation (unreviewed entries).

Sub-pathway: cob(II)yrinate a,c-diamide from precorrin-2 (aerobic route)
Step 9 of 10: hydrogenobyrinic acid a,c-diamide synthase (glutamine-hydrolyzing) (EC 6.3.5.9). Genes: cobB (CBI38_17815, A0A2S2BXA2)
  hydrogenobyrinate + 2 L-glutamine + 2 ATP + 2 H2O = hydrogenobyrinate a,c-diamide + 2 L-glutamate + 2 ADP + 2 phosphate + 2 H(+) [RHEA:12544]

Sub-pathway: adenosylcobalamin from cob(II)yrinate a,c-diamide
Step 2 of 7: corrinoid adenosyltransferase (EC 2.5.1.17). Genes: CBI38_10635 (A0A2S2BTL6)
  2 cob(II)yrinate a,c diamide + reduced [electron-transfer flavoprotein] + 2 ATP = 2 adenosylcob(III)yrinate a,c-diamide + 2 triphosphate + oxidized [electron-transfer flavoprotein] + 3 H(+) [RHEA:11528]
  2 cob(II)alamin + reduced [electron-transfer flavoprotein] + 2 ATP = 2 adenosylcob(III)alamin + 2 triphosphate + oxidized [electron-transfer flavoprotein] + 3 H(+) [RHEA:28671]
Step 5 of 7: adenosylcobinamide-phosphate guanylyltransferase (EC 2.7.7.62); adenosylcobinamide kinase (EC 2.7.1.156). Genes: CBI38_12150 (A0A2S2C3K7)
  adenosylcob(III)inamide phosphate + GTP + H(+) = adenosylcob(III)inamide-GDP + diphosphate [RHEA:22712]
  adenosylcob(III)inamide + ATP = adenosylcob(III)inamide phosphate + ADP + H(+) [RHEA:15769]
  adenosylcob(III)inamide + GTP = adenosylcob(III)inamide phosphate + GDP + H(+) [RHEA:15765]
Step 7 of 7: adenosylcobinamide-GDP ribazoletransferase (EC 2.7.8.26). Genes: cobS (CBI38_12140, A0A2S2BU99)
  alpha-ribazole 5'-phosphate + adenosylcob(III)inamide-GDP = adenosylcob(III)alamin 5'-phosphate + GMP + H(+) [RHEA:23560]
  alpha-ribazole + adenosylcob(III)inamide-GDP = adenosylcob(III)alamin + GMP + H(+) [RHEA:16049]

Not placed at a step:
Other members. Genes: cobD (CBI38_11930, A0A2S2BUA9), cobH (CBI38_13700, A0A2S2BUZ6), CBI38_13695 (A0A2S2BV03), CBI38_13650 (A0A2S2BV04), CBI38_13645 (A0A2S2BV77), CBI38_13640 (A0A2S2BVB4), cobQ (CBI38_17855, A0A2S2BWX3)
